Biotin biosynthesis in Hansenula anomala

Class: Cofactor biosynthesis. Proteins placed by automatic annotation (unreviewed entries).

Other members. Genes: WICANDRAFT_102389 (A0A1E3NV04), WICANDRAFT_34949 (A0A1E3NXC3), WICANDRAFT_81165 (A0A1E3NXF6), WICANDRAFT_35526 (A0A1E3NXW1)
